Organism: Selaginella moellendorffii
Source: MapMan bin assignment (PLAZA 5.0)

Mitochondrial ribosome (51):
SMO001G0016, SMO059G0001, SMO116G0021, SMO116G0310, SMO116G0334, SMO117G0017, SMO117G0155, SMO119G0282, SMO119G0404, SMO128G0011, SMO134G0293, SMO134G0295, SMO146G0230, SMO147G0015, SMO164G0053, SMO164G0143, SMO164G0146, SMO164G0173, SMO164G0209, SMO169G0293, SMO172G0081, SMO172G0196, SMO196G0139, SMO196G0141, SMO197G0073,
SMO198G0083, SMO228G0012, SMO228G0088, SMO228G0153, SMO230G0073, SMO234G0032, SMO239G0117, SMO244G0037, SMO270G0043, SMO281G0018, SMO306G0014, SMO334G0054, SMO340G0059, SMO347G0488, SMO347G0589, SMO353G0324, SMO358G0062, SMO358G0638, SMO358G0711, SMO361G0506, SMO364G0129, SMO364G0779, SMO364G0929, SMO367G0840, SMO367G0866,
SMO367G1088

Plastidial ribosome (57):
SMO001G0016, SMO086G0003, SMO086G0008, SMO086G0012, SMO086G0021, SMO086G0026, SMO086G0030, SMO086G0035, SMO086G0036, SMO086G0038, SMO086G0040, SMO086G0047, SMO086G0055, SMO086G0062, SMO116G0167, SMO117G0016, SMO118G0002, SMO118G0111, SMO119G0369, SMO131G0001, SMO141G0012, SMO145G0182, SMO146G0227, SMO163G0046, SMO164G0053,
SMO164G0197, SMO169G0123, SMO172G0122, SMO197G0109, SMO199G0052, SMO203G0084, SMO223G0016, SMO228G0012, SMO230G0005, SMO232G0052, SMO236G0063, SMO239G0117, SMO306G0014, SMO334G0113, SMO337G0057, SMO347G0042, SMO347G0073, SMO347G0080, SMO347G0310, SMO347G0410, SMO347G0648, SMO353G0403, SMO356G0309, SMO356G0620, SMO358G0099,
SMO360G0019, SMO361G0307, SMO361G0803, SMO364G0129, SMO364G0554, SMO367G0828, SMO367G0840

Translation initiation (6):
SMO147G0028, SMO353G0310, SMO171G0119, SMO147G0011, SMO147G0248, SMO358G0035

Translation elongation (11):
SMO164G0029, SMO172G0180, SMO200G0206, SMO351G0593, SMO358G0605, SMO361G0314, SMO364G0063, SMO364G0407, SMO364G0746, SMO364G0882, SMO364G0950

Translation termination (9):
SMO290G0017, SMO353G0086, SMO356G0043, SMO358G0152, SMO358G0272, SMO358G0456, SMO358G0468, SMO358G0549, SMO367G0410

Peptide deformylation (6):
SMO111G0051, SMO229G0001, SMO347G0426, SMO347G0192, SMO347G0147, SMO111G0178

MapMan bin: Protein biosynthesis > organelle machinery
Identifier: 17.7
Parent bin: Protein biosynthesis
Child terms with annotated genes: Protein biosynthesis > organelle machinery > mitochondrial ribosome (51); Protein biosynthesis > organelle machinery > plastidial ribosome (57); Protein biosynthesis > organelle machinery > translation initiation (6); Protein biosynthesis > organelle machinery > translation elongation (11); Protein biosynthesis > organelle machinery > translation termination (9); Protein biosynthesis > organelle machinery > peptide deformylation (6)
